A KEGG organism pathway
Organism: Lytechinus pictus (painted urchin) (Eukaryotes > Animals > other Deuterostomes > Echinoderms)
The steps and any description are KEGG's general ones. This genome's genes are matched to them by orthology.

[Interactions and regulation (reference wiring, genes placed by orthology)]
129264991 [BMP2] group (129264991 [BMP2], 129272602 [BMP2], 129281348 [BMP2], 129264992 [BMP4]) activates 129282222 [BMPR1B]/129257201 [ACVR1].
129282222 [BMPR1B]/129257201 [ACVR1] activates 129260814 [SMAD5] by phosphorylation.
129282222 [BMPR1B]/129257201 [ACVR1] binds 129255805 [BMPR2]/129255494 [ACVR2A].
129260317 [RGMA] binds 129282222 [BMPR1B]/129257201 [ACVR1].
129260814 [SMAD5] activates 129257547 [SMAD4].
129276117 [NBL1] inhibits 129272602 [BMP2] group (129264991 [BMP2], 129272602 [BMP2], 129281348 [BMP2], 129264992 [BMP4], 129265430 [BMP7]).
129272602 [BMP2] group activates 129255805 [BMPR2].
129275920 [CHRD] inhibits 129272602 [BMP2] group.
129270458 [NOG] inhibits 129272602 [BMP2] group.
129255010 [ERK] inhibits 129260814 [SMAD5] and 129255841 [SMAD3].
129255841 [SMAD3] activates 129257547 [SMAD4].
129262376 [TMEM53] group (129262376 [TMEM53], 129267933 [TMEM53], 129268528 [TMEM53], 129270842 [TMEM53], 129271396 [TMEM53]) inhibits 129260814 [SMAD5].
129257582 [LEMD3] inhibits 129260814 [SMAD5] and 129255841 [SMAD3].
129255925 [TGFBR1] activates 129255841 [SMAD3] by phosphorylation.
129255711 [SMAD6] inhibits 129255841 [SMAD3] and 129260814 [SMAD5].
129255711 [SMAD6] binds 129270461 [SMURF].
129270461 [SMURF] inhibits the complex of 129256625 [TGFBR2] + 129255925 [TGFBR1].
129271240 [MADHIP]/129272174 [MADHIP] dissociates from 129255841 [SMAD3].
The complex of 129257547 [SMAD4] + 129255841 [SMAD3] activates 129279458 [TFDP1]/129279578 [TFDP1].
The complex of 129282022 [SKP1] + 129256858 [CUL1] + 129261989 [RBX1] inhibits 129255841 [SMAD3].
129280551 [HDAC1_2]/129280637 [HDAC1_2] inhibits 129257547 [SMAD4].
129264271 [LEFTY]/129264272 [LEFTY] inhibits 129264215 [TGFB2] and 129282227 [NODAL].
129264215 [TGFB2] activates 129256625 [TGFBR2].
129256625 [TGFBR2] activates 129257689 [RHOA]/129257690 [RHOA] and 129266348 [PPP2R1]/129281950 [PPP2C]/129281972 [PPP2C].
129266348 [PPP2R1]/129281950 [PPP2C]/129281972 [PPP2C] activates 129283018 [RPS6KB] by dephosphorylation.
129282227 [NODAL] activates 129255494 [ACVR2A].
129257201 [ACVR1] activates 129255841 [SMAD3] by phosphorylation.

[Genes]
129275920: chordin-like [K04657]
129270458: noggin-2-like [K04658]
129276117: neuroblastoma suppressor of tumorigenicity 1-like [K19558]
129264271: left-right determination factor 2-like [K04668]
129264272: left-right determination factor 2-like [K04668]
129260505: follistatin-like isoform X1 [K04661]
129264991: univin-like [K21283]
129272602: uncharacterized protein LOC129272602 [K21283]
129281348: bone morphogenetic protein 2-like [K21283]
129264992: bone morphogenetic protein 2-like [K04662]
129265430: protein DVR-1 homolog [K16621]
129262574: thrombospondin type-1 domain-containing protein 4-like [K23377]
129264215: transforming growth factor beta-2 proprotein-like [K13376]
129282227: nodal homolog [K04666]
129282222: bone morphogenetic protein receptor type-1B-like [K13578; EC 2.7.11.30]
129257201: activin receptor type-1-like [K04675; EC 2.7.11.30]
129255805: bone morphogenetic protein receptor type-2-like [K04671; EC 2.7.11.30]
129255494: activin receptor type-2A-like [K04670; EC 2.7.11.30]
129260317: repulsive guidance molecule A-like [K23096]
129255925: TGF-beta receptor type-1-like [K04674; EC 2.7.11.30]
129256625: TGF-beta receptor type-2-like [K04388; EC 2.7.11.30]
129260814: mothers against decapentaplegic homolog 5-like [K16790]
129255841: mothers against decapentaplegic homolog 3-like [K23605]
129257547: mothers against decapentaplegic homolog 4-like isoform X1 [K04501]
129255711: mothers against decapentaplegic homolog 6-like [K04677]
129270461: E3 ubiquitin-protein ligase SMURF2-like [K04678; EC 2.3.2.26]
129271240: LOW QUALITY PROTEIN: uncharacterized protein LOC129271240 [K04679]
129272174: LOW QUALITY PROTEIN: uncharacterized protein LOC129272174 [K04679]
129261989: RING-box protein 1 [K03868; EC 2.3.2.32]
129256858: cullin-1-like [K03347]
129282022: S-phase kinase-associated protein 1-like [K03094]
129255010: mitogen-activated protein kinase 3-like [K04371; EC 2.7.11.24]
129262376: uncharacterized protein LOC129262376 [K28359]
129267933: transmembrane protein 53-like [K28359]
129268528: transmembrane protein 53-like [K28359]
129270842: transmembrane protein 53-like [K28359]
129271396: transmembrane protein 53-A-like [K28359]
129257582: inner nuclear membrane protein Man1-like [K19410]
129257689: rho-related GTP-binding protein RhoA-B-like [K04513]
129257690: ras-like GTP-binding protein RHO [K04513]
129266348: serine/threonine-protein phosphatase 2A 65 kDa regulatory subunit A alpha isoform-like [K03456]
129281950: serine/threonine-protein phosphatase 2A catalytic subunit beta isoform [K04382; EC 3.1.3.16]
129281972: LOW QUALITY PROTEIN: serine/threonine-protein phosphatase 2A catalytic subunit beta isoform-like [K04382; EC 3.1.3.16]
129283018: ribosomal protein S6 kinase beta-1-like [K04688; EC 2.7.11.1]
129279458: transcription factor Dp-1-like isoform X1 [K04683]
129279578: transcription factor Dp-2-like [K04683]
129261031: histone lysine acetyltransferase CREBBP-like [K04498; EC 2.3.1.48]
129280551: LOW QUALITY PROTEIN: histone deacetylase 1-like [K06067; EC 3.5.1.98]
129280637: histone deacetylase 1 [K06067; EC 3.5.1.98]

Name of this pathway: TGF-beta signaling pathway - Lytechinus pictus (painted urchin)
KEGG pathway lpic04350
Class: Environmental Information Processing > Signal transduction
